L-histidine biosynthesis in Notoacmeibacter ruber

Class: Amino-acid biosynthesis. Proteins placed by automatic annotation (unreviewed entries).

Sub-pathway: L-histidine from 5-phospho-alpha-D-ribose 1-diphosphate
Step 1 of 9: ATP phosphoribosyltransferase (EC 2.4.2.17). Genes: D8780_02575 (A0A3L7J9U0)
  1-(5-phospho-beta-D-ribosyl)-ATP + diphosphate = 5-phospho-alpha-D-ribose 1-diphosphate + ATP [RHEA:18473]
Step 2 of 9: phosphoribosyl-ATP diphosphatase (EC 3.6.1.31). Genes: hisE (D8780_13880, A0A3L7JEF6)
  1-(5-phospho-beta-D-ribosyl)-ATP + H2O = 1-(5-phospho-beta-D-ribosyl)-5'-AMP + diphosphate + H(+) [RHEA:22828]
Step 3 of 9: phosphoribosyl-AMP cyclohydrolase (EC 3.5.4.19); phosphoribosyl-ATP diphosphatase (EC 3.6.1.31). Genes: hisI (D8780_06975, A0A3L7JCB1)
  1-(5-phospho-beta-D-ribosyl)-5'-AMP + H2O = 1-(5-phospho-beta-D-ribosyl)-5-[(5-phospho-beta-D-ribosylamino)methylideneamino]imidazole-4-carboxamide [RHEA:20049]
  1-(5-phospho-beta-D-ribosyl)-ATP + H2O = 1-(5-phospho-beta-D-ribosyl)-5'-AMP + diphosphate + H(+) [RHEA:22828]
Step 4 of 9: 1-(5-phosphoribosyl)-5-[(5-phosphoribosylamino)methylideneamino]imidazole-4-carboxamide isomerase (EC 5.3.1.16). Genes: hisA (D8780_13870, A0A3L7JER3)
  1-(5-phospho-beta-D-ribosyl)-5-[(5-phospho-beta-D-ribosylamino)methylideneamino]imidazole-4-carboxamide = 5-[(5-phospho-1-deoxy-D-ribulos-1-ylimino)methylamino]-1-(5-phospho-beta-D-ribosyl)imidazole-4-carboxamide [RHEA:15469]
Step 5 of 9: imidazole glycerol-phosphate synthase (EC 4.3.2.10). Genes: hisF (D8780_13875, A0A3L7JEG8)
  5-[(5-phospho-1-deoxy-D-ribulos-1-ylimino)methylamino]-1-(5-phospho-beta-D-ribosyl)imidazole-4-carboxamide + L-glutamine = D-erythro-1-(imidazol-4-yl)glycerol 3-phosphate + 5-amino-1-(5-phospho-beta-D-ribosyl)imidazole-4-carboxamide + L-glutamate + H(+) [RHEA:24793]
Step 5 of 9: imidazole glycerol-phosphate synthase (EC 4.3.2.10); glutaminase (EC 3.5.1.2). Genes: hisH (D8780_13865, A0A3L7JFT6)
  5-[(5-phospho-1-deoxy-D-ribulos-1-ylimino)methylamino]-1-(5-phospho-beta-D-ribosyl)imidazole-4-carboxamide + L-glutamine = D-erythro-1-(imidazol-4-yl)glycerol 3-phosphate + 5-amino-1-(5-phospho-beta-D-ribosyl)imidazole-4-carboxamide + L-glutamate + H(+) [RHEA:24793]
  L-glutamine + H2O = L-glutamate + NH4(+) [RHEA:15889]
Step 6 of 9: imidazoleglycerol-phosphate dehydratase (EC 4.2.1.19). Genes: hisB (D8780_13855, A0A3L7JFQ4)
  D-erythro-1-(imidazol-4-yl)glycerol 3-phosphate = 3-(imidazol-4-yl)-2-oxopropyl phosphate + H2O [RHEA:11040]
Step 7 of 9: histidinol-phosphate transaminase (EC 2.6.1.9). Genes: hisC (D8780_10805, A0A3L7JCV7)
  L-histidinol phosphate + 2-oxoglutarate = 3-(imidazol-4-yl)-2-oxopropyl phosphate + L-glutamate [RHEA:23744]
Step 9 of 9: histidinol dehydrogenase (EC 1.1.1.23). Genes: hisD (D8780_02225, A0A3L7J9L7)
  L-histidinol + 2 NAD(+) + H2O = L-histidine + 2 NADH + 3 H(+) [RHEA:20641]
